# Glyoxylate and dicarboxylate metabolism - Methanobacterium lacus
KEGG pathway mel00630
Organism: Methanobacterium lacus (Prokaryotes > Archaea > Methanobacteriota > Methanobacterium)
Derived from the reference map by orthology, which does not show that the pathway is active here.
Class: Metabolism > Carbohydrate metabolism

## Reactions
- Acetyl-CoA => Acetoacetyl-CoA. 2 Acetyl-CoA <=> CoA + Acetoacetyl-CoA (R00238, EC 2.3.1.9). Catalysed by acetyl-CoA C-acetyltransferase: Metbo_1377.
- 2-Phosphoglycolate => Glycolate. 2-Phosphoglycolate + H2O <=> Glycolate + Orthophosphate (R01334, EC 3.1.3.18). Catalysed by phosphoglycolate phosphatase: Metbo_2262.
- Glycine => L-Serine. 5,10-Methylenetetrahydrofolate + Glycine + H2O <=> Tetrahydrofolate + L-Serine (R00945, EC 2.1.2.1). Catalysed by glycine hydroxymethyltransferase: Metbo_0162, Metbo_1243.
- Glycine => Ammonia. Glycine + Tetrahydrofolate + NAD+ <=> 5,10-Methylenetetrahydrofolate + Ammonia + CO2 + NADH + H+ (R01221, EC 1.4.1.27). Catalysed by dihydrolipoyl dehydrogenase: Metbo_2051.
- (S)-Malate <=> Oxaloacetate. (S)-Malate + NAD+ <=> Oxaloacetate + NADH + H+ (R00342, EC 1.1.1.37). Catalysed by malate dehydrogenase: Metbo_0579.
- L-Glutamate => L-Glutamine. ATP + L-Glutamate + Ammonia <=> ADP + Orthophosphate + L-Glutamine (R00253, EC 6.3.1.2). Catalysed by glutamine synthetase: Metbo_2484, Metbo_1856.
- Acetate => Acetyl-CoA. ATP + Acetate + CoA <=> AMP + Diphosphate + Acetyl-CoA (R00235, EC 6.2.1.1). Catalysed by acetyl-CoA synthetase: Metbo_1898, Metbo_1715, Metbo_2455, Metbo_0567.

## Compounds on the reference map, across all species
Oxygen; CO2; Ammonia; Pyruvate; Acetyl-CoA; L-Glutamate; 2-Oxoglutarate; Hydrogen peroxide; Acetate; Oxaloacetate; Glycine; Succinate; Glyoxylate; Formate; L-Glutamine; L-Serine; Succinyl-CoA; Propanoyl-CoA; Glycerone phosphate; Butanoyl-CoA; (S)-Malate; Citrate; Glycolate; Hydroxypyruvate; 3-Phospho-D-glycerate; Oxalate; D-Glycerate; Glycolaldehyde; Isocitrate; Oxalyl-CoA; Acetoacetyl-CoA; cis-Aconitate; meso-Tartaric acid; 2-Phospho-D-glycerate; (S)-Methylmalonyl-CoA; Formyl-CoA; Crotonoyl-CoA; Pentanoyl-CoA; (R,R)-Tartaric acid; Dihydroxyfumarate; 2-Phosphoglycolate; 4-Hydroxy-2-oxoglutarate; 2-Hydroxy-3-oxopropanoate; D-Ribulose 1,5-bisphosphate; (R)-Methylmalonyl-CoA; Ethylene glycol; Mesaconate; 3-Ethylmalate; 3-Oxalomalate; 3-Propylmalate; Formyl phosphate; 2-Hydroxy-3-oxoadipate; 2-Hydroxy-3-oxosuccinate; trans-2,3-Epoxysuccinate; (R)-3-Hydroxybutanoyl-CoA; L-threo-3-Methylaspartate; L-Malyl-CoA; L-erythro-3-Methylmalyl-CoA; 2-Methylfumaryl-CoA; N-Formylderivatives; (2S)-Ethylmalonyl-CoA; (2S)-Methylsuccinyl-CoA; (2R)-Ethylmalonyl-CoA; D-Ribulose 1-phosphate

## Related pathways
- Glycolysis / Gluconeogenesis; Citrate cycle (TCA cycle); Pentose phosphate pathway; Fatty acid degradation; Purine metabolism; Alanine, aspartate and glutamate metabolism; Glycine, serine and threonine metabolism; Pyruvate metabolism; Carbon fixation in photosynthetic organisms; Vitamin B6 metabolism; Nitrogen metabolism
